Propanoate degradation in Streptomyces cyaneogriseus subsp. noncyanogenus

Class: Organic acid metabolism. Proteins placed by automatic annotation (unreviewed entries).

Member: aconitate hydratase (EC 4.2.1.3). Genes: acnA (TU94_25500, A0A0C5GIM7)
  citrate = D-threo-isocitrate [RHEA:10336]
Member: 3-isopropylmalate dehydratase (EC 4.2.1.33). Genes: leuC (TU94_23470, A0A0C5GHV6)
  (2R,3S)-3-isopropylmalate = (2S)-2-isopropylmalate [RHEA:32287]
